Organism: Laccaria amethystina LaAM-08-1. Proteins placed by automatic annotation (unreviewed entries).

Sub-pathway: allantoate from (S)-allantoin
Step 1 of 1: allantoinase (EC 3.5.2.5). Genes: K443DRAFT_98671 (A0A0C9WRX2)
  (S)-allantoin + H2O = allantoate + H(+) [RHEA:17029]

Pathway: (S)-allantoin degradation (nitrogen metabolism) in Laccaria amethystina LaAM-08-1.
